4-aminobenzoate biosynthesis

Organism: Daucus carota subsp. Sativus
Source: CarrotCyc enzyme list, placed on PMN pathways by enzyme name (computationally predicted pathway/genome database)

Identifier: PWY-6543
Synonyms: pABA biosynthesis I; plastidial PABA biosynthesis; PABA biosynthesis in plastids; p-aminobenzoate biosynthesis I
Pathway class: 4-Aminobenzoate Biosynthesis
Linked pathways: 4-aminobenzoate -> tetrahydrofolate biosynthesis I
Evidence in the reference record: experimental

Summary (from the reference record of this pathway):
4-Aminobenzoate is an important metabolic intermediate, leading to the biosynthesis of various products such as folates, ubiquinone (in eukaryotes), and various bacterial antibiotics (e.g.. candicidin). 4-Aminobenzoate is produced from chorismate in two steps. In the first step EC 2.6.1.85, aminodeoxychorismate synthase, synthesizes 4-amino-4-deoxychorismate from chorismate and L-glutamine. The enzyme is composed from two subunit, PabA and PabB (in some organisms they are fused together into a bifunctional protein). PabA functions as a glutaminase, but only when in complex with PabB. PabB is an aminodeoxychorismate synthase that utilizes chorismate, and the nacent ammonia derived from glutamine hydrolysis by PabA, as substrates. In the absence of PabA, PabB can utilize added ammonia (at a reduced rate) to aminate chorismate and produce 4-amino-4-deoxychorismate [PMID 1637823, 2251281]. In the second step EC 4.1.3.38, aminodeoxychorismate lyase (PabC), forms the final product. The reaction involves the elimination of pyruvate from 4-amino-4-deoxychorismate with concomitant aromatization of the cyclohexadiene ring. The enzyme is classified as an α,β-lyase of the fold-type IV family, and requires pyridoxal 5'-phosphate for activity [PMID 11011151].

Steps:
1. chorismate + L-glutamine => 4-amino-4-deoxychorismate + L-glutamate (EC 2.6.1.85; PABASYN-RXN)
   enzyme: 4-amino-4-deoxychorismate synthase, encoded by DCAR_015314
2. 4-amino-4-deoxychorismate => H+ + 4-aminobenzoate + pyruvate (EC 4.1.3.38; ADCLY-RXN)
   enzyme: aminodeoxychorismate lyase, encoded by DCAR_013125, DCAR_003114

Genes (3): DCAR_015314, DCAR_013125, DCAR_003114
